Organism: Calamus simplicifolius
Source: MapMan bin assignment (PLAZA 5.0)

Genes assigned to this bin (1):
- CALSI_Maker00039831

MapMan bin: Lipid metabolism > lipid droplet-associated activities > lipid droplet biogenesis factor (SEIPIN)
Identifier: 5.9.1
Parent bin: Lipid metabolism > lipid droplet-associated activities
